Enzyme: Stk39
Organism: Mus musculus (translated from human by orthology)
Modification: phosphorylation
Protein name: STE20/SPS1-related proline-alanine-rich protein kinase

Substrates and sites (the sources may list a subunit or partner of the modifying enzyme):
Slc12a1: Ser87 [REACH, SIGNOR; PMID 21321328, 33498219]; Thr91 [PhosphoSite, SIGNOR; PMID 21321328]; Thr96 [PhosphoSite, REACH, SIGNOR; PMID 21321328, 33498219]; Thr101 [PhosphoSite, REACH, SIGNOR; PMID 21321328, 30248150, 33498219]; Ser126 [REACH, SIGNOR; PMID 33498219, 21321328]
Slc12a2: Thr196 [HPRD, PhosphoSite, REACH; PMID 27782176]; Thr200 [HPRD, PhosphoSite]; Thr205 [HPRD, PhosphoSite, RLIMS-P; PMID 16669787]; Thr210 [PhosphoSite]
Slc12a3: Thr44 [PhosphoSite]; Thr48 [PhosphoSite]; Thr53 [PhosphoSite, REACH, SIGNOR; PMID 21907141, 25651566, 26728390]; Thr58 [PhosphoSite, REACH; PMID 26728390, 30248150]
Slc12a4: Thr5 [PhosphoSite]; Thr983 [PhosphoSite]
Slc12a5: Thr6 [PhosphoSite, REACH; PMID 32413057]; Thr1008 [PhosphoSite]; Thr1031 [PhosphoSite]
Slc12a6: Ser96 [PhosphoSite, REACH, SIGNOR, Sparser; PMID 24043619]; Thr160 [PhosphoSite]; Thr1048 [PhosphoSite, REACH, RLIMS-P; PMID 27782176]
Slc12a7: Thr973 [PhosphoSite]; Thr980 [PhosphoSite]
Slc4a4: Ser65 [PhosphoSite]
Snai1: Thr203 [PhosphoSite, REACH, SIGNOR, Sparser; PMID 34335956]
Stk39: Thr243 [PhosphoSite]; Thr247 [PhosphoSite]